# Amino sugar and nucleotide sugar metabolism - Sinorhizobium prairiense
KEGG pathway spre00520
Organism: Sinorhizobium prairiense (Prokaryotes > Bacteria > Alphaproteobacteria > Sinorhizobium)
Projected from a reference pathway through KEGG orthologs, so not all of it need apply to this organism.
Only part of this genome's gene assignments is listed here.
Class: Metabolism > Glycan biosynthesis and metabolism

## UDP-MurNAc biosynthesis, Fru-6P => UDP-MurNAc (module M00995, complete in this genome)
Step 1: D-Fructose 6-phosphate => D-Glucosamine 6-phosphate. Reaction R00768.
Step 2: D-Glucosamine 6-phosphate <=> alpha-D-Glucosamine 1-phosphate. Reaction R02060.
Step 3: alpha-D-Glucosamine 1-phosphate => N-Acetyl-alpha-D-glucosamine 1-phosphate. Acetyl-CoA + alpha-D-Glucosamine 1-phosphate <=> CoA + N-Acetyl-alpha-D-glucosamine 1-phosphate (R05332, EC 2.3.1.157). Catalysed by bifunctional UDP-N-acetylglucosamine pyrophosphorylase / glucosamine-1-phosphate N-acetyltransferase: glmU (N0Q91_09295).
Step 4: N-Acetyl-alpha-D-glucosamine 1-phosphate => UDP-N-acetyl-alpha-D-glucosamine. UTP + N-Acetyl-alpha-D-glucosamine 1-phosphate <=> Diphosphate + UDP-N-acetyl-alpha-D-glucosamine (R00416, EC 2.7.7.23). Catalysed by bifunctional UDP-N-acetylglucosamine pyrophosphorylase / glucosamine-1-phosphate N-acetyltransferase: glmU.
Step 5: UDP-N-acetyl-alpha-D-glucosamine => UDP-N-acetyl-3-(1-carboxyvinyl)-D-glucosamine. Phosphoenolpyruvate + UDP-N-acetyl-alpha-D-glucosamine <=> UDP-N-acetyl-3-(1-carboxyvinyl)-D-glucosamine + Orthophosphate (R00660, EC 2.5.1.7). Catalysed by UDP-N-acetylglucosamine 1-carboxyvinyltransferase: murA (N0Q91_14975).
Step 6: UDP-N-acetyl-3-(1-carboxyvinyl)-D-glucosamine => UDP-N-acetylmuramate. Reaction R03191 or R03192.

## UDP-Xyl/L-Ara biosynthesis, UDP-Glc => UDP-Xyl => UDP-L-Ala (module M00997, complete in this genome)
Step 1: UDP-glucose => UDP-glucuronate. UDP-glucose + H2O + 2 NAD+ <=> UDP-glucuronate + 2 NADH + 2 H+ (R00286, EC 1.1.1.22). Catalysed by UDPglucose 6-dehydrogenase: rkpK (N0Q91_12515).
Step 2: UDP-glucuronate => UDP-D-xylose. Reaction R01384.
Step 3: UDP-D-xylose <=> UDP-L-arabinose. UDP-L-arabinose <=> UDP-D-xylose (R01473, EC 5.1.3.5). Catalysed by UDP-arabinose 4-epimerase: galE (N0Q91_28045).

## Further reactions
- N-Acetylmuramate => N-Acetylmuramic acid alpha-1-phosphate. N-Acetylmuramate + ATP <=> N-Acetylmuramic acid alpha-1-phosphate + ADP (R11024, EC 2.7.1.221). Catalysed by N-acetylmuramate 1-kinase: tsaE (N0Q91_17740).
- UDP-glucose <=> UDP-alpha-D-galactose (R00291, EC 5.1.3.2). Catalysed by UDP-glucose 4-epimerase: galE (N0Q91_15175), galE (N0Q91_29955).
- N-Acetyl-D-glucosamine 6-phosphate => D-Glucosamine 6-phosphate. N-Acetyl-D-glucosamine 6-phosphate + H2O <=> D-Glucosamine 6-phosphate + Acetate (R02059, EC 3.5.1.25). Catalysed by N-acetylglucosamine-6-phosphate deacetylase: nagA (N0Q91_16930).
- N-Acetyl-D-glucosamine => N-Acetyl-alpha-D-glucosamine 1-phosphate. N-Acetyl-D-glucosamine + ATP <=> N-Acetyl-alpha-D-glucosamine 1-phosphate + ADP (R08968, EC 2.7.1.162, 2.7.1.-). Catalysed by N-acetylmuramate 1-kinase: tsaE.
- Chitobiose => N-Acetyl-D-glucosamine. Chitobiose + H2O <=> 2 N-Acetyl-D-glucosamine (R00022, EC 3.2.1.52). Catalysed by beta-N-acetylhexosaminidase: nagZ (N0Q91_10115).
- alpha-D-Glucose 6-phosphate <=> beta-D-Fructose 6-phosphate (R02740, EC 5.3.1.9). Catalysed by glucose-6-phosphate isomerase: pgi (N0Q91_01505).
- alpha-D-Glucose 6-phosphate <=> D-Fructose 6-phosphate (R13199, EC 5.3.1.9). Catalysed by glucose-6-phosphate isomerase: pgi.
- D-Glucose 1-phosphate <=> ADP-glucose. ATP + D-Glucose 1-phosphate <=> Diphosphate + ADP-glucose (R00948, EC 2.7.7.27). Catalysed by glucose-1-phosphate adenylyltransferase: glgC (N0Q91_03365).
- D-Glucose 1-phosphate <=> CDP-glucose. CTP + D-Glucose 1-phosphate <=> Diphosphate + CDP-glucose (R00956, EC 2.7.7.33). Catalysed by glucose-1-phosphate cytidylyltransferase: rfbF (N0Q91_24045).

## Modules complete in this genome
- UDP-GlcNAc biosynthesis, prokaryotes, Fru-6P => UDP-GlcNAc (M00909)
- UDP-MurNAc biosynthesis, Fru-6P => UDP-MurNAc (M00995)
- UDP-Xyl/L-Ara biosynthesis, UDP-Glc => UDP-Xyl => UDP-L-Ala (M00997)
- UDP-GlcA/GalA biosynthesis, UDP-Glc => UDP-GlcA => UDP-GalA (M00999)
